Organism: Daucus carota
Source: MapMan bin assignment (PLAZA 5.0)

Subgroup 1 (2):
DCAR_024127, DCAR_026680

ABC1-type kinase (3):
DCAR_002944, DCAR_005399, DCAR_005710

Subgroup 3 (1):
DCAR_024765

MapMan bin: Coenzyme metabolism > prenylquinone biosynthesis > accessory protein activities
Identifier: 7.8.5
Parent bin: Coenzyme metabolism > prenylquinone biosynthesis
Child terms with annotated genes: Coenzyme metabolism > prenylquinone biosynthesis > accessory protein activities > accessory protein (COQ4) (2); Coenzyme metabolism > prenylquinone biosynthesis > accessory protein activities > ABC1-type kinase (COQ8) (3); Coenzyme metabolism > prenylquinone biosynthesis > accessory protein activities > accessory protein (COQ9) (1)
